Pathway: Cyanoamino acid metabolism - Xylophilus sp. GOD-11R
KEGG pathway xyg00460
Organism: Xylophilus sp. GOD-11R (Prokaryotes > Bacteria > Betaproteobacteria > Xylophilus)
The steps and any description are KEGG's general ones. This genome's genes are matched to them by orthology.
Class: Metabolism > Metabolism of other amino acids

## Reactions
* Formamide => Ammonia. Formamide + H2O <=> Formate + Ammonia (R00524, EC 3.5.1.49). Catalysed by formamidase: R9X41_01865, R9X41_03430.
* alpha-Aminopropiononitrile => Alanine. alpha-Aminopropiononitrile + 2 H2O <=> Alanine + Ammonia (R03542, EC 3.5.5.1). Catalysed by nitrilase: R9X41_15815.
* gamma-Amino-gamma-cyanobutanoate => Glutamate. gamma-Amino-gamma-cyanobutanoate + 2 H2O <=> Glutamate + Ammonia (R01887, EC 3.5.5.1). Catalysed by nitrilase: R9X41_15815.
* L-Asparagine => L-Aspartate. L-Asparagine + H2O <=> L-Aspartate + Ammonia (R00485, EC 3.5.1.1). Catalysed by L-asparaginase: R9X41_06140.
* 3-Cyano-L-alanine => gamma-Glutamyl-beta-cyanoalanine. 3-Cyano-L-alanine + L-Glutamate <=> gamma-Glutamyl-beta-cyanoalanine + H2O (R03970, EC 2.3.2.2). Catalysed by gamma-glutamyltranspeptidase / glutathione hydrolase: R9X41_21480, R9X41_00565, R9X41_15500, R9X41_18215, R9X41_20090.
* 3-Aminopropiononitrile => gamma-Glutamyl-beta-aminopropiononitrile. 3-Aminopropiononitrile + L-Glutamate <=> gamma-Glutamyl-beta-aminopropiononitrile + H2O (R03971, EC 2.3.2.2). Catalysed by gamma-glutamyltranspeptidase / glutathione hydrolase: R9X41_21480, R9X41_00565, R9X41_15500, R9X41_18215, R9X41_20090.
* Glycine <=> L-Serine. 5,10-Methylenetetrahydrofolate + Glycine + H2O <=> Tetrahydrofolate + L-Serine (R00945, EC 2.1.2.1). Catalysed by glycine hydroxymethyltransferase: R9X41_22305, glyA (R9X41_05005).
